Carbohydrate metabolism > nucleotide sugar biosynthesis > GDP-L-fucose biosynthesis > de novo biosynthesis > GDP-D-mannose 4,6-dehydratase (MUR1)
Asparagus officinalis, MapMan bin assignment (PLAZA 5.0)

Identifier: 3.13.2.1.1
Parent bin: Carbohydrate metabolism > nucleotide sugar biosynthesis > GDP-L-fucose biosynthesis > de novo biosynthesis

Genes assigned to this bin (1):
- evm.TU.AsparagusV1_07.2721.V1.1
